A KEGG organism pathway
Organism: Apaloderma vittatum (bar-tailed trogon) (Eukaryotes > Animals > Birds > other Telluraves)
Projected from a reference pathway through KEGG orthologs, so not all of it need apply to this organism.

[Reaction sequence 1]
Step 1: Starch => D-Glucose 1-phosphate. Starch + Orthophosphate <=> Amylose + D-Glucose 1-phosphate (R02111, EC 2.4.1.1). Catalysed by glycogen phosphorylase: PYGB (104278310); glycogen debranching enzyme: AGL (104274882).
Step 2: D-Glucose 1-phosphate <=> D-Glucose 6-phosphate (R08639, EC 5.4.2.2). Catalysed by phosphoglucomutase: PGM1 (104280224).

[Further reactions]
* D-Glucose 1-phosphate => UDP-glucose. UTP + D-Glucose 1-phosphate <=> Diphosphate + UDP-glucose (R00289, EC 2.7.7.9). Catalysed by UTP--glucose-1-phosphate uridylyltransferase: UGP2 (104280075).
* UDP-glucose => Amylose. UDP-glucose + Amylose <=> UDP + Amylose (R00292, EC 2.4.1.11). Catalysed by glycogen synthase: 104267119; glycogenin: 104276697, GYG1 (104280391).
* D-Glucose => D-Glucose 6-phosphate. ATP + D-Glucose <=> ADP + D-Glucose 6-phosphate (R00299, EC 2.7.1.1). Catalysed by hexokinase: HK1 (104272019), HKDC1 (104280046), 104281200.
* D-Glucose 6-phosphate => D-Glucose. D-Glucose 6-phosphate + H2O <=> D-Glucose + Orthophosphate (R00303, EC 3.1.3.9). Catalysed by glucose-6-phosphatase: G6PC2 (104271827), G6PC1 (104276064).
* D-Glucose 6-phosphate <=> D-Fructose 6-phosphate (R00771, EC 5.3.1.9). Catalysed by glucose-6-phosphate isomerase: GPI (104268479).
* D-Glucose 1-phosphate => alpha-D-Glucose 1,6-bisphosphate. 3-Phospho-D-glyceroyl phosphate + D-Glucose 1-phosphate <=> 3-Phospho-D-glycerate + alpha-D-Glucose 1,6-bisphosphate (R01660, EC 2.7.1.106). Catalysed by glucose-1,6-bisphosphate synthase: PGM2L1 (104278188).
* Cellobiose => D-Glucose. Cellobiose + H2O <=> 2 D-Glucose (R00306, EC 3.2.1.21). Catalysed by beta-glucosidase: 104273330.
* Cellodextrin => Cellobiose + D-Glucose. Cellodextrin + (n-2) H2O <=> (n-2) D-Glucose + Cellobiose (R02887, EC 3.2.1.21). Catalysed by beta-glucosidase: 104273330.
* Starch => D-Glucose. Starch + H2O <=> D-Glucose + Starch (R01790, EC 3.2.1.3). Catalysed by maltase-glucoamylase: 104278218.
* Starch <=> Dextrin + Maltose (R02112, EC 3.2.1.1). Catalysed by alpha-amylase: 104279462.
* Maltose => D-Glucose. Maltose + H2O <=> 2 D-Glucose (R00028, EC 3.2.1.20). Catalysed by maltase-glucoamylase: 104278218; lysosomal alpha-glucosidase: GAA (104275505); neutral alpha-glucosidase C: GANC (104273021).
* Dextrin => D-Glucose. Dextrin + H2O <=> D-Glucose + Dextrin (R01791, EC 3.2.1.3). Catalysed by maltase-glucoamylase: 104278218.
* Maltodextrin => Maltose. Maltodextrin + H2O <=> Maltose (R11262, EC 3.2.1.1). Catalysed by alpha-amylase: 104279462.
* UDP-glucose => D-Glucose 1-phosphate. UDP-glucose + H2O <=> UMP + D-Glucose 1-phosphate (R00287, EC 3.6.1.9). Catalysed by ectonucleotide pyrophosphatase/phosphodiesterase family member 1/3: ENPP3 (104277899), ENPP1 (104281096).
* Sucrose => D-Glucose + D-Fructose. Sucrose + H2O <=> D-Fructose + D-Glucose (R00801, EC 3.2.1.20). Catalysed by maltase-glucoamylase: 104278218; lysosomal alpha-glucosidase: GAA; neutral alpha-glucosidase C: GANC.
* D-Fructose => D-Fructose 6-phosphate. ATP + D-Fructose <=> ADP + D-Fructose 6-phosphate (R00760, EC 2.7.1.1). Catalysed by hexokinase: HK1, HKDC1, 104281200.
* beta-D-Glucoside => D-Glucose. beta-D-Glucoside + H2O <=> D-Glucose + ROH (R03527, EC 3.2.1.21). Catalysed by beta-glucosidase: 104273330.

[Other genes on the map]
* PGM2 (104268001): phosphoglucomutase-2 [K15779; EC 5.4.2.2, 5.4.2.7]

[Compounds on the reference map, across all species]
UDP-glucose; D-Glucose; D-Fructose 6-phosphate; Sucrose; D-Glucose 6-phosphate; D-Fructose; D-Glucose 1-phosphate; Cellobiose; Maltose; Isomaltose; Starch; Dextran; GDP-glucose; ADP-glucose; CDP-glucose; beta-D-Glucose 1-phosphate; alpha,alpha'-Trehalose 6-phosphate; Amylose; Dextrin; Cellulose; beta-D-Glucoside; 1,3-beta-D-Glucan; Cyclomaltodextrin; alpha,alpha-Trehalose; alpha-D-Glucose 1,6-bisphosphate; Levanbiose; Cellodextrin; Maltodextrin; Sucrose 6'-phosphate; Maltose 6'-phosphate; (2,1-beta-D-Fructosyl)n; 6-Phospho-beta-D-glucosyl-(1,4)-D-glucose; 3-Ketosucrose; Levan; 1-alpha-D-[(1->4)-alpha-D-Glucosyl](n-1)-alpha-D-glucopyranoside; Sucrose 6-phosphate; alpha-Maltose 1-phosphate

Name of this pathway: Starch and sucrose metabolism - Apaloderma vittatum (bar-tailed trogon)
KEGG pathway avit00500
Class: Metabolism > Carbohydrate metabolism

[Modules complete in this genome]
* Glycogen degradation, glycogen => glucose-6P (M00855)

[Related pathways]
* Glycolysis / Gluconeogenesis; Amino sugar and nucleotide sugar metabolism
